MapMan bin: Multi-process regulation > circadian clock system > evening element regulation > transcriptional co-activator (LNK)
Species: Arabidopsis thaliana
Database: MapMan bin assignment (PLAZA 5.0)
Identifier: 27.1.6.1
Parent bin: Multi-process regulation > circadian clock system > evening element regulation

Genes assigned to this bin (2):
- AT3G54500 (agglutinin-like protein)
- AT5G64170 (dentin sialophosphoprotein-like protein)
